PHAs Metabolism in Roseovarius tolerans DSM 11457
Subsystem of EMBL GEMs Roseovarius tolerans DSM 11457, a genome-scale metabolic model of Roseovarius tolerans DSM 11457. It holds 14 reactions and 2 genes.
The model file names no subsystems; reactions are grouped by the subsystem or pathway that their identifiers have in BiGG, VMH, KEGG or MetaCyc, so a group may be only a fragment of its pathway.

reaction | equation | compartment | EC | gene rule | PMID
DPHAPC100 | CoA + C10:0-Medium-chain length Polyhydroxyalkanoate. -> (R)-Hydroxydecanoyl-CoA + Medium-chain length Polyhydroxyalkanoate growing. | cytosol | - | - | -
PHAPC100 | (R)-Hydroxydecanoyl-CoA + Medium-chain length Polyhydroxyalkanoate growing. -> CoA + C10:0-Medium-chain length Polyhydroxyalkanoate. | cytosol | - | WP_074785265.1 or WP_074787908.1 | -
PHAPC120 | (R)-3-Hydroxydodecanoyl-CoA + Medium-chain length Polyhydroxyalkanoate growing. -> CoA + C12:0-Medium-chain length Polyhydroxyalkanoate. | cytosol | - | WP_074785265.1 or WP_074787908.1 | -
DPHAPC120 | CoA + C12:0-Medium-chain length Polyhydroxyalkanoate. -> (R)-3-Hydroxydodecanoyl-CoA + Medium-chain length Polyhydroxyalkanoate growing. | cytosol | - | - | -
PHAPC121 | (R)-Hydroxydodecanoyl-5-en-CoA + Medium-chain length Polyhydroxyalkanoate growing. -> CoA + C12:1-Medium-chain length Polyhydroxyalkanoate. | cytosol | - | WP_074785265.1 or WP_074787908.1 | -
DPHAPC121 | CoA + C12:1-Medium-chain length Polyhydroxyalkanoate. -> (R)-Hydroxydodecanoyl-5-en-CoA + Medium-chain length Polyhydroxyalkanoate growing. | cytosol | - | - | -
PHAPC140 | (R)-3-hydroxytetradecanoyl-coa + Medium-chain length Polyhydroxyalkanoate growing. -> CoA + C14:0-Medium-chain length Polyhydroxyalkanoate. | cytosol | - | WP_074785265.1 or WP_074787908.1 | -
DPHAPC140 | CoA + C14:0-Medium-chain length Polyhydroxyalkanoate. -> (R)-3-hydroxytetradecanoyl-coa + Medium-chain length Polyhydroxyalkanoate growing. | cytosol | - | - | -
PHAPC141 | (R)-3-hydroxy-cis-myristol-7-eoyl-CoA + Medium-chain length Polyhydroxyalkanoate growing. -> CoA + C14:1-Medium-chain length Polyhydroxyalkanoate. | cytosol | - | WP_074785265.1 or WP_074787908.1 | -
DPHAPC141 | CoA + C14:1-Medium-chain length Polyhydroxyalkanoate. -> (R)-3-hydroxy-cis-myristol-7-eoyl-CoA + Medium-chain length Polyhydroxyalkanoate growing. | cytosol | - | - | -
PHAPC60 | (R)-Hydroxyhexanoyl-CoA + Medium-chain length Polyhydroxyalkanoate growing. -> CoA + C6:0-Medium-chain length Polyhydroxyalkanoate | cytosol | - | WP_074785265.1 or WP_074787908.1 | -
DPHAPC60 | CoA + C6:0-Medium-chain length Polyhydroxyalkanoate -> (R)-Hydroxyhexanoyl-CoA + Medium-chain length Polyhydroxyalkanoate growing. | cytosol | - | - | -
PHAPC80 | (R)-Hydroxyoctanoyl-CoA + Medium-chain length Polyhydroxyalkanoate growing. -> CoA + C8:0-Medium-chain length Polyhydroxyalkanoate. | cytosol | - | WP_074785265.1 or WP_074787908.1 | -
DPHAPC80 | CoA + C8:0-Medium-chain length Polyhydroxyalkanoate. -> (R)-Hydroxyoctanoyl-CoA + Medium-chain length Polyhydroxyalkanoate growing. | cytosol | - | - | -

Genes: WP_074785265.1, WP_074787908.1